Acetyl-CoA biosynthesis in Halomonas salipaludis

Class: Metabolic intermediate biosynthesis. Proteins placed by automatic annotation (unreviewed entries).

Sub-pathway: acetyl-CoA from acetate
Step 1 of 2: acetate kinase (EC 2.7.2.1). Genes: ackA (CK498_23580, A0A2A2EPM0), ackA (CK498_12945, A0A2A2EWY8)
  acetate + ATP = acetyl phosphate + ADP [RHEA:11352]
Step 2 of 2: phosphate acetyltransferase (EC 2.3.1.8). Genes: CK498_12950 (A0A2A2EX55)
  acetyl-CoA + phosphate = acetyl phosphate + CoA [RHEA:19521]
